One subsystem of Gut microbiome atlas model msp_0500, a genome-scale metabolic model of unclassified Erysipelotrichaceae (metagenomic species pangenome msp_0500): 22 reactions.
The model file names no subsystems; reactions are grouped by the subsystem or pathway that their identifiers have in BiGG, VMH, KEGG or MetaCyc, so a group may be only a fragment of its pathway.

reaction | equation | compartment | EC | gene rule | PMID
Succinyl-CoA:glycine C-succinyl-transferase(decarboxylating) | CoA + L-2-Amino-acetoacetate -> Acetyl-CoA + Glycine | cytosol | 2.3.1.29, 2.3.1.37 | - | -
L-Threonine acetaldehyde-lyase | Glycine + Acetaldehyde -> L-Threonine | cytosol | 4.1.2.5 | - | -
L-threonine ammonia-lyase | L-Threonine -> NH3 + 2-Oxobutyrate | cytosol | 4.3.1.19 | - | -
L-Cystathionine Lysteine-lyase (deaminating) | H2O + Cystathionine <-> NH3 + L-Cysteine + 2-Oxobutyrate | cytosol | 4.4.1.1 | - | -
5,10-Methylenetetrahydrofolate:glycine hydroxymethyltransferase | H2O + Glycine + 5-10-Methylenetetrahydrofolate <-> L-Serine + Tetrahydrofolate | cytosol | 2.1.2.1 | - | -
L-serine ammonia-lyase | L-Serine -> NH3 + Pyruvate | cytosol | 4.2.1.13, 4.3.1.15, 4.3.1.17, 4.3.1.19 | - | -
L-Serine hydro-lyase (adding indoleglycerol-phosphate) | L-Serine + Indoleglycerol phosphate -> H2O + L-Tryptophan + Glyceraldehyde3-phosphate | cytosol | 4.2.1.20 | - | -
glycine:lipoylprotein oxidoreductase (decarboxylating and | Glycine + H+ + Lipoylprotein -> CO2 + S-Aminomethyldihydrolipoylprotein | cytosol | 1.4.4.2 | - | -
ATP:L-aspartate 4-phosphotransferase | ATP + L-Aspartate + H+ <-> ADP + 4-Phospho-L-aspartate | cytosol | 2.7.2.4 | - | -
L-Aspartate-4-semialdehyde:NADP+ oxidoreductase (phosphorylating) | NADP + Phosphate + L-Aspartate4-semialdehyde <-> NADPH + 4-Phospho-L-aspartate | cytosol | 1.2.1.11 | - | -
L-O-Phosphoserine phosphohydrolase | H2O + phosphoserine -> Phosphate + L-Serine + H+ | cytosol | 3.1.3.3 | - | -
D-Glycerate:NADP+ 2-oxidoreductase | NADH + H+ + Hydroxypyruvate -> NAD + Glycerate | cytosol | 1.1.1.26, 1.1.1.29, 1.1.1.81 | - | -
D-Glycerate:NADP+ 2-oxidoreductase | NADPH + H+ + Hydroxypyruvate -> NADP + Glycerate | cytosol | 1.1.1.79, 1.1.1.81 | - | -
L-Homoserine:NAD+ oxidoreductase | NADH + H+ + L-Aspartate4-semialdehyde -> NAD + L-Homoserine | cytosol | 1.1.1.3 | - | -
ATP:L-homoserine O-phosphotransferase | ATP + L-Homoserine -> ADP + O-Phospho-L-homoserine | cytosol | 2.7.1.39 | - | -
O-Phospho-L-homoserine phospho-lyase (adding water) | H2O + O-Phospho-L-homoserine -> Phosphate + H+ + L-Threonine | cytosol | 4.2.3.1, 4.2.99.2 | - | -
L-Homoserine:NADP+ oxidoreductase | NADPH + H+ + L-Aspartate4-semialdehyde -> NADP + L-Homoserine | cytosol | 1.1.1.3 | - | -
L-Allothreonine acetaldehyde-lyase | L-Allothreonine -> Glycine + Acetaldehyde | cytosol | 4.1.2.5 | - | -
3-Phospho-D-glycerate:NAD+ 2-oxidoreductase | NADH + H+ + 3-Phosphonooxypyruvate -> NAD + 3-Phosphoglycerate | cytosol | 1.1.1.95 | - | -
3-Phosphoserine:2-oxoglutarate aminotransferase | 2-Oxoglutarate + phosphoserine <-> L-Glutamate + 3-Phosphonooxypyruvate | cytosol | 2.6.1.52 | - | -
L-2,4-diaminobutyrate:2-oxoglutarate 4-aminotransferase | L-Glutamate + L-Aspartate4-semialdehyde <-> 2-Oxoglutarate + L-2,4-Diaminobutyrate | cytosol | 2.6.1.76 | - | -
L-2,4-diaminobutanoate carboxy-lyase | H+ + L-2,4-Diaminobutyrate -> CO2 + 1,3-Propanediamine | cytosol | 4.1.1.86 | - | -

Subsystem: Glycine, serine and threonine metabolism